UDP-alpha-D-glucuronate biosynthesis in Micromonospora deserti

Class: Nucleotide-sugar biosynthesis. Proteins placed by automatic annotation (unreviewed entries).

Sub-pathway: UDP-alpha-D-glucuronate from UDP-alpha-D-glucose
Step 1 of 1: UDP-glucose 6-dehydrogenase (EC 1.1.1.22). Genes: C1I99_27335 (A0A2W2CR85)
  UDP-alpha-D-glucose + 2 NAD(+) + H2O = UDP-alpha-D-glucuronate + 2 NADH + 3 H(+) [RHEA:23596]
